Isopentenyl diphosphate biosynthesis via DXP pathway in Xenorhabdus cabanillasii

Class: Isoprenoid biosynthesis. Proteins placed by automatic annotation (unreviewed entries).

Sub-pathway: isopentenyl diphosphate from 1-deoxy-D-xylulose 5-phosphate
Step 1 of 6: 1-deoxy-D-xylulose-5-phosphate reductoisomerase (EC 1.1.1.267). Genes: dxr (BDD26_1736, A0A3D9ULZ9)
  2-C-methyl-D-erythritol 4-phosphate + NADP(+) = 1-deoxy-D-xylulose 5-phosphate + NADPH + H(+) [RHEA:13717]
Step 2 of 6: 2-C-methyl-D-erythritol 4-phosphate cytidylyltransferase (EC 2.7.7.60). Genes: ispD (BDD26_1781, A0A3D9UCE1)
  2-C-methyl-D-erythritol 4-phosphate + CTP + H(+) = 4-CDP-2-C-methyl-D-erythritol + diphosphate [RHEA:13429]
Step 3 of 6: 4-(cytidine 5'-diphospho)-2-C-methyl-D-erythritol kinase (EC 2.7.1.148). Genes: ispE (BDD26_3325, A0A3D9UP53)
  4-CDP-2-C-methyl-D-erythritol + ATP = 4-CDP-2-C-methyl-D-erythritol 2-phosphate + ADP + H(+) [RHEA:18437]
Step 4 of 6: 2-C-methyl-D-erythritol 2,4-cyclodiphosphate synthase (EC 4.6.1.12). Genes: ispF (BDD26_1782, A0A3D9UGG9)
  4-CDP-2-C-methyl-D-erythritol 2-phosphate = 2-C-methyl-D-erythritol 2,4-cyclic diphosphate + CMP [RHEA:23864]
Step 5 of 6: (E)-4-hydroxy-3-methylbut-2-enyl-diphosphate synthase (flavodoxin) (EC 1.17.7.3). Genes: ispG (BDD26_2359, A0A3D9UI03)
  (2E)-4-hydroxy-3-methylbut-2-enyl diphosphate + oxidized [flavodoxin] + H2O + 2 H(+) = 2-C-methyl-D-erythritol 2,4-cyclic diphosphate + reduced [flavodoxin] [RHEA:43604]
Step 6 of 6: 4-hydroxy-3-methylbut-2-enyl diphosphate reductase (EC 1.17.7.4). Genes: ispH (BDD26_0749, A0A3D9UHP0)
  dimethylallyl diphosphate + 2 oxidized [2Fe-2S]-[ferredoxin] + H2O = (2E)-4-hydroxy-3-methylbut-2-enyl diphosphate + 2 reduced [2Fe-2S]-[ferredoxin] + 2 H(+) [RHEA:24825]
  isopentenyl diphosphate + 2 oxidized [2Fe-2S]-[ferredoxin] + H2O = (2E)-4-hydroxy-3-methylbut-2-enyl diphosphate + 2 reduced [2Fe-2S]-[ferredoxin] + 2 H(+) [RHEA:24488]
